# 4 > 6 > 7 > 2 > 3

Organism: Solanum tuberosum
Source: MapMan bin assignment (Mercator4 v7, UniTato)

Genes assigned to this bin (2):
- Soltu.DM.05G023290
- Soltu.DM.12G001860

Identifier: 4.6.7.2.3
Parent bin: Amino acid metabolism > amino acid degradation > branched-chain amino acids > branched-chain alpha-keto acid dehydrogenase complex
